Organism: Ceyx cyanopectus. Proteins placed by automatic annotation (unreviewed entries).

Sub-pathway: GDP-L-fucose from GDP-alpha-D-mannose
Step 1 of 2: GDP-mannose 4,6-dehydratase (EC 4.2.1.47). Genes: Gmds (CEYCYA_R04234, A0A7L4N8L6)
  GDP-alpha-D-mannose = GDP-4-dehydro-alpha-D-rhamnose + H2O [RHEA:23820]

Pathway: GDP-L-fucose biosynthesis via de novo pathway (nucleotide-sugar biosynthesis) in Ceyx cyanopectus.
